Amino Acid Metabolism in Azonexus hydrophilus DSM 23864
Subsystem of EMBL GEMs Azonexus hydrophilus DSM 23864, a genome-scale metabolic model of Azonexus hydrophilus DSM 23864. It holds 3 reactions and 3 genes.
The model file names no subsystems; reactions are grouped by the subsystem or pathway that their identifiers have in BiGG, VMH, KEGG or MetaCyc, so a group may be only a fragment of its pathway.

- N2-Acetyl-L-ornithine + L-Glutamate <-> N-Acetyl-L-glutamate + Ornithine in the cytosol. Ornithine transacetylase (EC 2.3.1.35), encoded by WP_028994350.1 or WP_043420645.1.
- ATP + CoA + 4-Hydroxyphenylacetate -> AMP + Diphosphate + 4 Hydroxyphenylacetyl CoA C29H42N7O18P3S in the cytosol. Phenylacetate-CoA ligase (hydroxyphenylacetate) (EC 6.2.1.-), encoded by WP_028995428.1.
- ATP + CoA + Indole 3 acetate -> AMP + Diphosphate + S-2-(indol-3-yl)acetyl-CoA in the cytosol. Phenylacetate-CoA ligase (indoleacetate), encoded by WP_028995428.1.